Protein glycosylation in Balaenoptera acutorostrata

Class: Protein modification. Proteins placed by automatic annotation (unreviewed entries).

Member: alpha-1,3-mannosyl-glycoprotein 2-beta-N-acetylglucosaminyltransferase (EC 2.4.1.101). Genes: MGAT1 (A0A383ZEC1)
  N(4)-(alpha-D-Man-(1->3)-[alpha-D-Man-(1->3)-[alpha-D-Man-(1->6)]-alpha-D-Man-(1->6)]-beta-D-Man-(1->4)-beta-D-GlcNAc-(1->4)-beta-D-GlcNAc)-L-asparaginyl-[protein] (N-glucan mannose isomer 5A1,2) + UDP-N-acetyl-alpha-D-glucosamine = N(4)-{beta-D-GlcNAc-(1->2)-alpha-D-Man-(1->3)-[alpha-D-Man-(1->3)-[alpha-D-Man-(1->6)]-alpha-D-Man-(1->6)]-beta-D-Man-(1->4)-beta-D-GlcNAc-(1->4)-beta-D-GlcNAc}-L-asparaginyl-[protein] + UDP + H(+) [RHEA:11456]
Member: D-ribitol-5-phosphate cytidylyltransferase (EC 2.7.7.40). Genes: CRPPA (A0A383YQF0)
  D-ribitol 5-phosphate + CTP + H(+) = CDP-L-ribitol + diphosphate [RHEA:12456]
  D-ribose 5-phosphate + CTP + H(+) = CDP-D-ribose + diphosphate [RHEA:53872]
  D-ribulose 5-phosphate + CTP + H(+) = CDP-D-ribulose + diphosphate [RHEA:53612]
Member: glycoprotein 6-alpha-L-fucosyltransferase (EC 2.4.1.68). Genes: FUT8 (A0A384AAS2)
  N(4)-{beta-D-GlcNAc-(1->2)-alpha-D-Man-(1->3)-[beta-D-GlcNAc-(1->2)-alpha-D-Man-(1->6)]-beta-D-Man-(1->4)-beta-D-GlcNAc-(1->4)-beta-D-GlcNAc}-L-asparaginyl-[protein] + GDP-beta-L-fucose = an N(4)-{beta-D-GlcNAc-(1->2)-alpha-D-Man-(1->3)-[beta-D-GlcNAc-(1->2)-alpha-D-Man-(1->6)]-beta-D-Man-(1->4)-beta-D-GlcNAc-(1->4)-[alpha-L-Fuc-(1->6)]-beta-D-GlcNAc}-L-asparaginyl-[protein] + GDP + H(+) [RHEA:12985]
Member: UDP-N-acetylglucosamine--dolichyl-phosphate N-acetylglucosaminephosphotransferase (EC 2.7.8.15). Genes: DPAGT1 (A0A384BBP2)
  a di-trans,poly-cis-dolichyl phosphate + UDP-N-acetyl-alpha-D-glucosamine = an N-acetyl-alpha-D-glucosaminyl-diphospho-di-trans,poly-cis-dolichol + UMP [RHEA:13289]
Member: dolichyldiphosphatase (EC 3.6.1.43). Genes: DOLPP1 (A0A384B4M5)
  a di-trans,poly-cis-dolichyl diphosphate + H2O = a di-trans,poly-cis-dolichyl phosphate + phosphate + H(+) [RHEA:14385]
Member: N-acetylgalactosaminide beta-1,3-galactosyltransferase (EC 2.4.1.122). Genes: C1GALT1 (A0A383YPX9)
  an N-acetyl-alpha-D-galactosaminyl derivative + UDP-alpha-D-galactose = a beta-D-galactosyl-(1->3)-N-acetyl-alpha-D-galactosaminyl derivative + UDP + H(+) [RHEA:15621]
  a 3-O-[N-acetyl-alpha-D-galactosaminyl]-L-threonyl-[protein] + UDP-alpha-D-galactose = a 3-O-[beta-D-galactosyl-(1->3)-N-acetyl-alpha-D-galactosaminyl]-L-threonyl-[protein] + UDP + H(+) [RHEA:56196]
  a 3-O-[N-acetyl-alpha-D-galactosaminyl]-L-seryl-[protein] + UDP-alpha-D-galactose = a 3-O-[beta-D-galactosyl-(1->3)-N-acetyl-alpha-D-galactosaminyl]-L-seryl-[protein] + UDP + H(+) [RHEA:56200]
Member: N-acetylgalactosaminide beta-1,3-galactosyltransferase (EC 2.4.1.122). Genes: C1GALT1 (A0A383YPT8)
  an N-acetyl-alpha-D-galactosaminyl derivative + UDP-alpha-D-galactose = a beta-D-galactosyl-(1->3)-N-acetyl-alpha-D-galactosaminyl derivative + UDP + H(+) [RHEA:15621]
  a 3-O-[N-acetyl-alpha-D-galactosaminyl]-L-seryl-[protein] + UDP-alpha-D-galactose = a 3-O-[beta-D-galactosyl-(1->3)-N-acetyl-alpha-D-galactosaminyl]-L-seryl-[protein] + UDP + H(+) [RHEA:56200]
  a 3-O-[N-acetyl-alpha-D-galactosaminyl]-L-threonyl-[protein] + UDP-alpha-D-galactose = a 3-O-[beta-D-galactosyl-(1->3)-N-acetyl-alpha-D-galactosaminyl]-L-threonyl-[protein] + UDP + H(+) [RHEA:56196]
Member: alpha-1,6-mannosyl-glycoprotein 6-beta-N-acetylglucosaminyltransferase (EC 2.4.1.155). Genes: MGAT5B (A0A384AEP9)
  N(4)-{beta-D-GlcNAc-(1->2)-[beta-D-GlcNAc-(1->4)]-alpha-D-Man-(1->3)-[beta-D-GlcNAc-(1->2)-alpha-D-Man-(1->6)]-beta-D-Man-(1->4)-beta-D-GlcNAc-(1->4)-beta-D-GlcNAc}-L-asparaginyl-[protein] + UDP-N-acetyl-alpha-D-glucosamine = N(4)-{beta-D-GlcNAc-(1->2)-[beta-D-GlcNAc-(1->4)]-alpha-D-Man-(1->3)-[beta-D-GlcNAc-(1->2)-[beta-D-GlcNAc-(1->6)]-alpha-D-Man-(1->6)]-beta-D-Man-(1->4)-beta-D-GlcNAc-(1->4)-beta-D-GlcNAc}-L-asparaginyl-[protein] + UDP + H(+) [RHEA:16921]
Member: N-acetyllactosamine synthase (EC 2.4.1.90); beta-N-acetylglucosaminylglycopeptide beta-1,4-galactosyltransferase (EC 2.4.1.38). Genes: B4GALT1 (A0A383ZPS6)
  N-acetyl-D-glucosamine + UDP-alpha-D-galactose = beta-D-galactosyl-(1->4)-N-acetyl-D-glucosamine + UDP + H(+) [RHEA:17745]
  an N-acetyl-beta-D-glucosaminyl derivative + UDP-alpha-D-galactose = a beta-D-galactosyl-(1->4)-N-acetyl-beta-D-glucosaminyl derivative + UDP + H(+) [RHEA:22932]
  a neolactoside IV(3)-beta-GlcNAc-nLc4Cer + UDP-alpha-D-galactose = a neolactoside nLc6Cer + UDP + H(+) [RHEA:62548]
  a beta-D-glucosylceramide + UDP-alpha-D-galactose = a beta-D-galactosyl-(1->4)-beta-D-glucosyl-(1<->1)-ceramide + UDP + H(+) [RHEA:62552]
Member: N-acetyllactosamine synthase (EC 2.4.1.90); neolactotriaosylceramide beta-1,4-galactosyltransferase (EC 2.4.1.275); beta-N-acetylglucosaminylglycopeptide beta-1,4-galactosyltransferase (EC 2.4.1.38). Genes: B4GALT3 (A0A383Z9T8)
  N-acetyl-D-glucosamine + UDP-alpha-D-galactose = beta-D-galactosyl-(1->4)-N-acetyl-D-glucosamine + UDP + H(+) [RHEA:17745]
  a beta-D-GlcNAc-(1->3)-beta-D-Gal-(1->4)-beta-D-Glc-(1<->1)-Cer(d18:1(4E)) + UDP-alpha-D-galactose = a neolactoside nLc4Cer(d18:1(4E)) + UDP + H(+) [RHEA:31499]
  an N-acetyl-beta-D-glucosaminyl derivative + UDP-alpha-D-galactose = a beta-D-galactosyl-(1->4)-N-acetyl-beta-D-glucosaminyl derivative + UDP + H(+) [RHEA:22932]
  a neolactoside IV(3)-beta-GlcNAc-nLc4Cer + UDP-alpha-D-galactose = a neolactoside nLc6Cer + UDP + H(+) [RHEA:62548]
  a beta-D-glucosylceramide + UDP-alpha-D-galactose = a beta-D-galactosyl-(1->4)-beta-D-glucosyl-(1<->1)-ceramide + UDP + H(+) [RHEA:62552]
Member: dolichyl-phosphate beta-D-mannosyltransferase (EC 2.4.1.83). Genes: DPM1 (A0A384ADH2)
  a di-trans,poly-cis-dolichyl phosphate + GDP-alpha-D-mannose = a di-trans,poly-cis-dolichyl beta-D-mannosyl phosphate + GDP [RHEA:21184]
Member: dolichyl-diphosphooligosaccharide--protein glycotransferase (EC 2.4.99.18). Genes: STT3A (A0A384A805)
  a di-trans,poly-cis-dolichyl diphosphooligosaccharide + L-asparaginyl-[protein] = N(4)-(oligosaccharide-(1->4)-N-acetyl-beta-D-glucosaminyl-(1->4)-N-acetyl-beta-D-glucosaminyl)-L-asparaginyl-[protein] + a di-trans,poly-cis-dolichyl diphosphate + H(+) [RHEA:22980]
Member: GDP-Man:Man1GlcNAc2-PP-dolichol alpha-1,3-mannosyltransferase (EC 2.4.1.132); GDP-Man:Man2GlcNAc2-PP-dolichol alpha-1,6-mannosyltransferase (EC 2.4.1.257). Genes: ALG2 (A0A384BBR2)
  a beta-D-Man-(1->4)-beta-D-GlcNAc-(1->4)-alpha-D-GlcNAc-diphospho-di-trans,poly-cis-dolichol + GDP-alpha-D-mannose = an alpha-D-Man-(1->3)-beta-D-Man-(1->4)-beta-D-GlcNAc-(1->4)-alpha-D-GlcNAc-diphospho-di-trans,poly-cis-dolichol + GDP + H(+) [RHEA:29515]
  an alpha-D-Man-(1->3)-beta-D-Man-(1->4)-beta-D-GlcNAc-(1->4)-alpha-D-GlcNAc-diphospho-di-trans,poly-cis-dolichol + GDP-alpha-D-mannose = an alpha-D-Man-(1->3)-[alpha-D-Man-(1->6)]-beta-D-Man-(1->4)-beta-D-GlcNAc-(1->4)-alpha-D-GlcNAc-diphospho-di-trans,poly-cis-dolichol + GDP + H(+) [RHEA:29519]
  a beta-D-Man-(1->4)-beta-D-GlcNAc-(1->4)-alpha-D-GlcNAc-diphospho-di-trans,poly-cis-dolichol + GDP-alpha-D-mannose = an alpha-D-Man-(1->6)-beta-D-Man-(1->4)-beta-D-GlcNAc-(1->4)-alpha-D-GlcNAc-diphospho-di-trans,poly-cis-dolichol + GDP + H(+) [RHEA:79023]
  an alpha-D-Man-(1->6)-beta-D-Man-(1->4)-beta-D-GlcNAc-(1->4)-alpha-D-GlcNAc-diphospho-di-trans,poly-cis-dolichol + GDP-alpha-D-mannose = an alpha-D-Man-(1->3)-[alpha-D-Man-(1->6)]-beta-D-Man-(1->4)-beta-D-GlcNAc-(1->4)-alpha-D-GlcNAc-diphospho-di-trans,poly-cis-dolichol + GDP + H(+) [RHEA:79027]
Member: GDP-Man:Man3GlcNAc2-PP-dolichol alpha-1,2-mannosyltransferase (EC 2.4.1.131). Genes: ALG11 (A0A384B224)
  an alpha-D-Man-(1->3)-[alpha-D-Man-(1->6)]-beta-D-Man-(1->4)-beta-D-GlcNAc-(1->4)-alpha-D-GlcNAc-diphospho-di-trans,poly-cis-dolichol + 2 GDP-alpha-D-mannose = an alpha-D-Man-(1->2)-alpha-D-Man-(1->2)-alpha-D-Man-(1->3)-[alpha-D-Man-(1->6)]-beta-D-Man-(1->4)-beta-D-GlcNAc-(1->4)-alpha-D-GlcNAc-diphospho-di-trans,poly-cis-dolichol + 2 GDP + 2 H(+) [RHEA:29523]
Member: dolichyl-P-Man:Man5GlcNAc2-PP-dolichol alpha-1,3-mannosyltransferase (EC 2.4.1.258). Genes: ALG3 (A0A384B6S9)
  an alpha-D-Man-(1->2)-alpha-D-Man-(1->2)-alpha-D-Man-(1->3)-[alpha-D-Man-(1->6)]-beta-D-Man-(1->4)-beta-D-GlcNAc-(1->4)-alpha-D-GlcNAc-diphospho-di-trans,poly-cis-dolichol + a di-trans,poly-cis-dolichyl beta-D-mannosyl phosphate = an alpha-D-Man-(1->2)-alpha-D-Man-(1->2)-alpha-D-Man-(1->3)-[alpha-D-Man-(1->3)-alpha-D-Man-(1->6)]-beta-D-Man-(1->4)-beta-D-GlcNAc-(1->4)-alpha-D-GlcNAc-diphospho-di-trans,poly-cis-dolichol + a di-trans,poly-cis-dolichyl phosphate + H(+) [RHEA:29527]
Member: dolichyl-P-Man:Man7GlcNAc2-PP-dolichol alpha-1,6-mannosyltransferase (EC 2.4.1.260). Genes: ALG12 (A0A384API5)
  an alpha-D-Man-(1->2)-alpha-D-Man-(1->2)-alpha-D-Man-(1->3)-[alpha-D-Man-(1->2)-alpha-D-Man-(1->3)-alpha-D-Man-(1->6)]-beta-D-Man-(1->4)-beta-D-GlcNAc-(1->4)-alpha-D-GlcNAc-diphospho-di-trans,poly-cis-dolichol + a di-trans,poly-cis-dolichyl beta-D-mannosyl phosphate = an alpha-D-Man-(1->2)-alpha-D-Man-(1->2)-alpha-D-Man-(1->3)-[alpha-D-Man-(1->2)-alpha-D-Man-(1->3)-[alpha-D-Man-(1->6)]-alpha-D-Man-(1->6)]-beta-D-Man-(1->4)-beta-D-GlcNAc-(1->4)-alpha-D-GlcNAc-diphospho-di-trans,poly-cis-dolichol + a di-trans,poly-cis-dolichyl phosphate + H(+) [RHEA:29535]
Member: glucosylceramide beta-1,4-galactosyltransferase (EC 2.4.1.274). Genes: B4GALT6 (A0A383YWP2)
  a beta-D-glucosyl-(1<->1')-N-acylsphing-4-enine + UDP-alpha-D-galactose = a beta-D-Gal-(1->4)-beta-D-Glc-(1<->1)-Cer(d18:1(4E)) + UDP + H(+) [RHEA:31495]
Member. Genes: B4GAT1 (A0A383Z7P6)
  3-O-[beta-D-Xyl-(1->4)-Rib-ol-P-Rib-ol-P-3-beta-D-GalNAc-(1->3)-beta-D-GlcNAc-(1->4)-(O-6-P-alpha-D-Man)]-Thr-[protein] + UDP-alpha-D-glucuronate = 3-O-[beta-D-GlcA-(1->3)-beta-D-Xyl-(1->4)-Rib-ol-P-Rib-ol-P-3-beta-D-GalNAc-(1->3)-beta-D-GlcNAc-(1->4)-(O-6-P-alpha-D-Man)]-Thr-[protein] + UDP + H(+) [RHEA:46860]
Member. Genes: LOC103007604 (A0A452C7K5)
  a ganglioside GM1 + GDP-beta-L-fucose = a ganglioside Fuc-GM1 + GDP + H(+) [RHEA:48292]
Member: type 1 galactoside alpha-(1,2)-fucosyltransferase (EC 2.4.1.69); type 2 galactoside alpha-(1,2)-fucosyltransferase (EC 2.4.1.344). Genes: FUT1 (A0ABM3SLU8)
  a ganglioside GM1 + GDP-beta-L-fucose = a ganglioside Fuc-GM1 + GDP + H(+) [RHEA:48292]
  a ganglioside GA1 + GDP-beta-L-fucose = a ganglioside Fuc-GA1 + GDP + H(+) [RHEA:48320]
  beta-D-galactosyl-(1->3)-N-acetyl-D-galactosamine + GDP-beta-L-fucose = alpha-L-fucosyl-(1->2)-beta-D-galactosyl-(1->3)-N-acetyl-D-galactosamine + GDP + H(+) [RHEA:62964]
  a neolactoside nLc4Cer(d18:1(4E)) + GDP-beta-L-fucose = a neolactoside IV(2)-alpha-Fuc-nLc4Cer(d18:1(4E)) + GDP + H(+) [RHEA:48304]
  a beta-D-Gal-(1->3)-beta-D-GlcNAc-(1->3)-beta-D-Gal-(1->4)-beta-D-Glc-(1<->1')-Cer(d18:1(4E)) + GDP-beta-L-fucose = alpha-L-fucosyl-(1->2)- beta-D-galactosyl-(1->3)-N-acetyl-beta-D-glucosaminyl-(1->3)-beta-D-galactosyl-(1->4)-beta-D-glucosyl-(1<->1')-N-acylsphing-4-enine + GDP + H(+) [RHEA:32175]
  a beta-D-galactosyl-(1->4)-N-acetyl-beta-D-glucosaminyl derivative + GDP-beta-L-fucose = an alpha-L-Fuc-(1->2)-beta-D-Gal-(1->4)-beta-D-GlcNAc derivative + GDP + H(+) [RHEA:50668]
Member: type 2 galactoside alpha-(1,2)-fucosyltransferase (EC 2.4.1.344); type 1 galactoside alpha-(1,2)-fucosyltransferase (EC 2.4.1.69). Genes: LOC103013006 (A0A452C7G0)
  a ganglioside GM1 + GDP-beta-L-fucose = a ganglioside Fuc-GM1 + GDP + H(+) [RHEA:48292]
  beta-D-galactosyl-(1->3)-N-acetyl-D-galactosamine + GDP-beta-L-fucose = alpha-L-fucosyl-(1->2)-beta-D-galactosyl-(1->3)-N-acetyl-D-galactosamine + GDP + H(+) [RHEA:62964]
  a neolactoside nLc4Cer(d18:1(4E)) + GDP-beta-L-fucose = a neolactoside IV(2)-alpha-Fuc-nLc4Cer(d18:1(4E)) + GDP + H(+) [RHEA:48304]
  a beta-D-galactosyl-(1->4)-N-acetyl-beta-D-glucosaminyl derivative + GDP-beta-L-fucose = an alpha-L-Fuc-(1->2)-beta-D-Gal-(1->4)-beta-D-GlcNAc derivative + GDP + H(+) [RHEA:50668]
  a ganglioside GA1 + GDP-beta-L-fucose = a ganglioside Fuc-GA1 + GDP + H(+) [RHEA:48320]
  a beta-D-Gal-(1->3)-beta-D-GlcNAc-(1->3)-beta-D-Gal-(1->4)-beta-D-Glc-(1<->1')-Cer(d18:1(4E)) + GDP-beta-L-fucose = alpha-L-fucosyl-(1->2)- beta-D-galactosyl-(1->3)-N-acetyl-beta-D-glucosaminyl-(1->3)-beta-D-galactosyl-(1->4)-beta-D-glucosyl-(1<->1')-N-acylsphing-4-enine + GDP + H(+) [RHEA:32175]
  a neolactoside nLc4Cer + GDP-beta-L-fucose = a neolactoside IV(2)-alpha-Fuc-nLc4Cer + GDP + H(+) [RHEA:48800]
  a ganglioside GM1 (d18:1(4E)) + GDP-beta-L-fucose = a ganglioside Fuc-GM1 (d18:1(4E)) + GDP + H(+) [RHEA:42040]
  a beta-D-galactosyl-(1->3)-N-acetyl-beta-D-glucosaminyl derivative + GDP-beta-L-fucose = an alpha-L-Fuc-(1->2)-beta-D-Gal-(1->3)-beta-D-GlcNAc derivative + GDP + H(+) [RHEA:50664]
  a globoside GalGb4Cer (d18:1(4E)) + GDP-beta-L-fucose = a globoside Globo-H (d18:1(4E)) + GDP + H(+) [RHEA:42044]
  a lactoside III(4)-a-Fuc-Lc4Cer + GDP-beta-L-fucose = a lactoside IV(2),III(4)-a-[Fuc]2-Lc4Cer + GDP + H(+) [RHEA:62616]
  a ganglioside GD1b + GDP-beta-L-fucose = a ganglioside Fuc-GD1b + GDP + H(+) [RHEA:48324]
  Lc4Cer + GDP-beta-L-fucose = alpha-L-fucosyl-(1->2)-beta-D-galactosyl-(1->3)-N-acetyl-beta-D-glucosaminyl-(1->3)-beta-D-galactosyl-(1->4)-beta-D-glucosyl-(1<->1')-ceramide + GDP + H(+) [RHEA:48792]
Member: polypeptide N-acetylgalactosaminyltransferase (EC 2.4.1.41). Genes: GALNT11 (A0A383YRR6), GALNT4 (A0A383YT69), GALNT9 (A0A384A219), GALNT16 (A0A384AAX8), GALNTL6 (A0A384B0B2)
  L-threonyl-[protein] + UDP-N-acetyl-alpha-D-galactosamine = a 3-O-[N-acetyl-alpha-D-galactosaminyl]-L-threonyl-[protein] + UDP + H(+) [RHEA:52424]
  L-seryl-[protein] + UDP-N-acetyl-alpha-D-galactosamine = a 3-O-[N-acetyl-alpha-D-galactosaminyl]-L-seryl-[protein] + UDP + H(+) [RHEA:23956]
Member: dolichyl-phosphate-mannose--protein mannosyltransferase (EC 2.4.1.109). Genes: POMT2 (A0A384AB79), POMT1 (A0ABM3TPQ7)
  a di-trans,poly-cis-dolichyl beta-D-mannosyl phosphate + L-threonyl-[protein] = 3-O-(alpha-D-mannosyl)-L-threonyl-[protein] + a di-trans,poly-cis-dolichyl phosphate + H(+) [RHEA:53396]
  a di-trans,poly-cis-dolichyl beta-D-mannosyl phosphate + L-seryl-[protein] = 3-O-(alpha-D-mannosyl)-L-seryl-[protein] + a di-trans,poly-cis-dolichyl phosphate + H(+) [RHEA:17377]
Member. Genes: POMGNT1 (A0A383YP76)
  3-O-(alpha-D-mannosyl)-L-threonyl-[protein] + UDP-N-acetyl-alpha-D-glucosamine = 3-O-(N-acetyl-beta-D-glucosaminyl-(1->2)-alpha-D-mannosyl)-L-threonyl-[protein] + UDP + H(+) [RHEA:54128]
Member: 4-galactosyl-N-acetylglucosaminide 3-alpha-L-fucosyltransferase (EC 2.4.1.152); 3-galactosyl-N-acetylglucosaminide 4-alpha-L-fucosyltransferase (EC 2.4.1.65). Genes: LOC103005588 (A0A452C7J8)
  an N-acetyl-alpha-neuraminyl-(2->3)-beta-D-galactosyl-(1->4)-N-acetyl-beta-D-glucosaminyl derivative + GDP-beta-L-fucose = an alpha-Neu5Ac-(2->3)-beta-D-Gal-(1->4)-[alpha-L-Fuc-(1->3)]-beta-D-GlcNAc derivative + GDP + H(+) [RHEA:56076]
  a beta-D-galactosyl-(1->4)-N-acetyl-beta-D-glucosaminyl derivative + GDP-beta-L-fucose = a beta-D-galactosyl-(1->4)-[alpha-L-fucosyl-(1->3)]-N-acetyl-beta-D-glucosaminyl derivative + GDP + H(+) [RHEA:14257]
  an alpha-Neu5Ac-(2->3)-beta-D-Gal-(1->4)-beta-D-GlcNAc-(1->3)-beta-D-Gal-(1->4)-[alpha-L-Fuc-(1->3)]-beta-D-GlcNAc derivative + GDP-beta-L-fucose = an alpha-Neu5Ac-(2->3)-beta-D-Gal-(1->4)-[alpha-L-Fuc-(1->3)]-beta-D-GlcNAc-(1->3)-beta-D-Gal-(1->4)-[alpha-L-Fuc-(1->3)]-beta-D-GlcNAc derivative + GDP + H(+) [RHEA:52864]
  beta-D-galactosyl-(1->4)-N-acetyl-D-glucosamine + GDP-beta-L-fucose = beta-D-galactosyl-(1->4)-[alpha-L-fucosyl-(1->3)]-N-acetyl-D-glucosamine + GDP + H(+) [RHEA:62824]
  a beta-D-galactosyl-(1->3)-N-acetyl-beta-D-glucosaminyl derivative + GDP-beta-L-fucose = a beta-D-galactosyl-(1->3)-[alpha-L-fucosyl-(1->4)]-N-acetyl-beta-D-glucosaminyl derivative + GDP + H(+) [RHEA:23628]
  an alpha-Neu5Ac-(2->3)-beta-D-Gal-(1->3)-D-GlcNAc derivative + GDP-beta-L-fucose = an alpha-Neu5Ac-(2->3)-beta-D-Gal-(1->3)-[alpha-L-Fuc-(1->4)]-beta-D-GlcNAc derivative + GDP + H(+) [RHEA:62904]
Member: 4-galactosyl-N-acetylglucosaminide 3-alpha-L-fucosyltransferase (EC 2.4.1.152). Genes: FUT9 (A0A383Z3U4)
  an N-acetyl-alpha-neuraminyl-(2->3)-beta-D-galactosyl-(1->4)-N-acetyl-beta-D-glucosaminyl derivative + GDP-beta-L-fucose = an alpha-Neu5Ac-(2->3)-beta-D-Gal-(1->4)-[alpha-L-Fuc-(1->3)]-beta-D-GlcNAc derivative + GDP + H(+) [RHEA:56076]
  a beta-D-galactosyl-(1->4)-N-acetyl-beta-D-glucosaminyl derivative + GDP-beta-L-fucose = a beta-D-galactosyl-(1->4)-[alpha-L-fucosyl-(1->3)]-N-acetyl-beta-D-glucosaminyl derivative + GDP + H(+) [RHEA:14257]
  an alpha-Neu5Ac-(2->3)-beta-D-Gal-(1->4)-beta-D-GlcNAc-(1->3)-beta-D-Gal-(1->4)-beta-D-GlcNAc derivative + GDP-beta-L-fucose = an alpha-Neu5Ac-(2->3)-beta-D-Gal-(1->4)-beta-D-GlcNAc-(1->3)-beta-D-Gal-(1->4)-[alpha-L-Fuc-(1->3)]-beta-D-GlcNAc derivative + GDP + H(+) [RHEA:68044]
  a neolactoside nLc4Cer + GDP-beta-L-fucose = a neolactoside III(3)-alpha-Fuc-nLc4Cer + GDP + H(+) [RHEA:48376]
  an alpha-L-Fuc-(1->2)-beta-D-Gal-(1->4)-beta-D-GlcNAc derivative + GDP-beta-L-fucose = an alpha-L-Fuc-(1->2)-beta-D-Gal-(1->4)-[alpha-L-Fuc-(1->3)]-beta-D-GlcNAc derivative + GDP + H(+) [RHEA:77191]
  alpha-D-galactosyl-(1->3)-beta-D-galactosyl-(1->4)-N-acetyl-beta-D-glucosaminyl-(1->3)-beta-D-galactosyl-(1->4)-beta-D-glucosyl-(1<->1')-ceramide + GDP-beta-L-fucose = a neolactoside IV(3)-alpha-Gal,III(3)-alpha-Fuc-nLc4Cer + GDP + H(+) [RHEA:48380]
  beta-D-Gal-(1->4)-beta-D-GlcNAc-(1->3)-beta-D-Gal-(1->4)-D-Glc + GDP-beta-L-fucose = beta-D-Gal-(1->4)-[alpha-L-Fuc-(1->3)]-beta-D-GlcNAc-(1->3)-beta-D-Gal-(1->4)-D-Glc + GDP + H(+) [RHEA:77187]
  alpha-N-glycoloylneuraminosyl-(2->3)-beta-D-galactosyl-(1->4)-N-acetyl-beta-D-glucosaminyl-(1->3)-beta-D-galactosyl-(1->4)-N-acetyl-beta-D-glucosaminyl-(1->3)-beta-D-galactosyl-(1->4)-beta-D-glucosyl-(1<->1')-ceramide + GDP-beta-L-fucose = alpha-N-glycoloylneuraminosyl-(2->3)-beta-D-galactosyl-(1->4)-N-acetyl-beta-D-glucosaminyl-(1->3)-beta-D-galactosyl-(1->4)-[alpha-L-fucosyl-(1->3)]-N-acetyl-beta-D-glucosaminyl-(1->3)-beta-D-galactosyl-(1->4)-beta-D-glucosyl-(1<->1')-ceramide + GDP + H(+) [RHEA:48388]
Member: 4-galactosyl-N-acetylglucosaminide 3-alpha-L-fucosyltransferase (EC 2.4.1.152). Genes: LOC103013077 (A0A384A663)
  an N-acetyl-alpha-neuraminyl-(2->3)-beta-D-galactosyl-(1->4)-N-acetyl-beta-D-glucosaminyl derivative + GDP-beta-L-fucose = an alpha-Neu5Ac-(2->3)-beta-D-Gal-(1->4)-[alpha-L-Fuc-(1->3)]-beta-D-GlcNAc derivative + GDP + H(+) [RHEA:56076]
  a beta-D-galactosyl-(1->4)-N-acetyl-beta-D-glucosaminyl derivative + GDP-beta-L-fucose = a beta-D-galactosyl-(1->4)-[alpha-L-fucosyl-(1->3)]-N-acetyl-beta-D-glucosaminyl derivative + GDP + H(+) [RHEA:14257]
  an alpha-Neu5Ac-(2->3)-beta-D-Gal-(1->4)-beta-D-GlcNAc-(1->3)-beta-D-Gal-(1->4)-beta-D-GlcNAc derivative + GDP-beta-L-fucose = an alpha-Neu5Ac-(2->3)-beta-D-Gal-(1->4)-beta-D-GlcNAc-(1->3)-beta-D-Gal-(1->4)-[alpha-L-Fuc-(1->3)]-beta-D-GlcNAc derivative + GDP + H(+) [RHEA:68044]
  an alpha-Neu5Ac-(2->3)-beta-D-Gal-(1->4)-beta-D-GlcNAc6S derivative + GDP-beta-L-fucose = an alpha-Neu5Ac-(2->3)-beta-D-Gal-(1->4)-[alpha-L-Fuc-(1->3)]-beta-D-GlcNAc6S derivative + GDP + H(+) [RHEA:62004]
Member: EGF-domain serine glucosyltransferase (EC 2.4.1.376); EGF-domain serine xylosyltransferase (EC 2.4.2.63). Genes: POGLUT2 (A0A384BB07)
  L-seryl-[EGF-like domain protein] + UDP-alpha-D-glucose = 3-O-(beta-D-glucosyl)-L-seryl-[EGF-like domain protein] + UDP + H(+) [RHEA:58116]
  L-seryl-[EGF-like domain protein] + UDP-alpha-D-xylose = 3-O-(beta-D-xylosyl)-L-seryl-[EGF-like domain protein] + UDP + H(+) [RHEA:62016]
Member. Genes: UGGT1 (A0A384A6H0)
  N(4)-(alpha-D-Man-(1->2)-alpha-D-Man-(1->2)-alpha-D-Man-(1->3)-[alpha-D-Man-(1->2)-alpha-D-Man-(1->3)-[alpha-D-Man-(1->2)-alpha-D-Man-(1->6)]-alpha-D-Man-(1->6)]-beta-D-Man-(1->4)-beta-D-GlcNAc-(1->4)-beta-D-GlcNAc)-L-asparaginyl-[protein] (N-glucan mannose isomer 9A1,2,3B1,2,3) + UDP-alpha-D-glucose = N(4)-(alpha-D-Glc-(1->3)-alpha-D-Man-(1->2)-alpha-D-Man-(1->2)-alpha-D-Man-(1->3)-[alpha-D-Man-(1->2)-alpha-D-Man-(1->3)-[alpha-D-Man-(1->2)-alpha-D-Man-(1->6)]-alpha-D-Man-(1->6)]-beta-D-Man-(1->4)-beta-D-GlcNAc-(1->4)-beta-D-GlcNAc)-L-asparaginyl-[protein] + UDP + H(+) [RHEA:61304]
Member: peptide-O-fucosyltransferase (EC 2.4.1.221). Genes: POFUT1 (A0A384B129)
  L-threonyl-[protein] + GDP-beta-L-fucose = 3-O-(alpha-L-fucosyl)-L-threonyl-[protein] + GDP + H(+) [RHEA:70491]
  L-seryl-[protein] + GDP-beta-L-fucose = 3-O-(alpha-L-fucosyl)-L-seryl-[protein] + GDP + H(+) [RHEA:63644]
Member: polyprenal reductase (EC 1.3.1.94); 3-oxo-5alpha-steroid 4-dehydrogenase (NADP(+)) (EC 1.3.1.22). Genes: SRD5A3 (A0A383Z050)
  a di-trans,poly-cis-dolichal + NADP(+) = a di-trans,poly-cis-polyprenal + NADPH + H(+) [RHEA:80727]
  a 3-oxo-5alpha-steroid + NADP(+) = a 3-oxo-Delta(4)-steroid + NADPH + H(+) [RHEA:54384]
  17beta-hydroxy-5alpha-androstan-3-one + NADP(+) = testosterone + NADPH + H(+) [RHEA:50820]
  androst-4-ene-3,17-dione + NADPH + H(+) = 5alpha-androstan-3,17-dione + NADP(+) [RHEA:50816]
Other members. Genes: TMTC3 (A0A383YSY7), ALG9 (A0A383ZCX2), GALNT18 (A0A383ZIS4), DDOST (A0A383ZJ53), TMTC1 (A0A383ZKT1), DPM3 (A0A383ZTS4), GALNT6 (A0A383ZWL2), DAD1 (A0A383ZZP2), POGLUT1 (A0A384A3L8), FUT7 (A0A384A613), GALNT5 (A0A384A741), OGT (A0A384A8M7), MAGT1 (A0A384AAD3), ALG8 (A0A384AJV1), EXT1 (A0A384ANF4), OSTC (A0A384AUL1), GALNT14 (A0A384AVK9), RPN2 (A0A384B0J3), DPM2 (A0A384B542), TMTC2 (A0A384B6W8), GALNT15 (A0A452C4E3), TUSC3 (A0A452CB62)
